Organism: Basfia succiniciproducens JF4016, genome GCF_011455875.1 (Gammaproteobacteria); 6 of 11 orthologous groups of one pathway present.

- Gdh, Glucose 1-dehydrogenase (COG1063; EC 1.1.1.47): A4G13_RS02520 (WP_090654617.1, 346 aa)
  (1) D-glucose + NADP(+) = D-glucono-1,5-lactone + NADPH + H(+). (2) D-glucose + NAD(+) = D-glucono-1,5-lactone + NADH + H(+)
- Gnl, Gluconolactonase (COG3386; EC 3.1.1.17): A4G13_RS01240 (WP_176752347.1, 367 aa)
  D-glucono-1,5-lactone + H2O = D-gluconate + H(+)
- GntK, Gluconate kinase (COG3265; EC 2.7.1.12): A4G13_RS02525 (WP_011200134.1, 171 aa)
  D-gluconate + ATP = 6-phospho-D-gluconate + ADP + H(+)
- GntF, Gluconate kinase (COG1070; EC 2.7.1.12): A4G13_RS05500 (WP_090655211.1, 484 aa), A4G13_RS08550 (WP_090656114.1, 481 aa), A4G13_RS08770 (WP_090656038.1, 482 aa), A4G13_RS09110 (WP_090655330.1, 485 aa), A4G13_RS09165 (WP_090655347.1, 534 aa)
  D-gluconate + ATP = 6-phospho-D-gluconate + ADP + H(+)
- Gad, Gluconate dehydratase (COG4948; EC 4.2.1.39): A4G13_RS01260 (WP_090654444.1, 442 aa)
  D-gluconate = 2-dehydro-3-deoxy-D-gluconate + H2O
- GarK, Glycerate 2-kinase (COG1929; EC 2.7.1.165): A4G13_RS01275 (WP_041639593.1, 380 aa)
  (R)-glycerate + ATP = (2R)-2-phosphoglycerate + ADP + H(+)
Not found in this genome: Gld (COG2303), CutA (COG1529), CutB (COG1319), CutC (COG2080), GckA (COG2379)

Pathway or system: Non-phosphorylated Entner-Doudoroff pathway.
